Organism: Amycolatopsis endophytica. Proteins placed by automatic annotation (unreviewed entries).

Sub-pathway: L-homocysteine from S-adenosyl-L-homocysteine
Step 1 of 1: adenosylhomocysteinase (EC 3.13.2.1). Genes: ahcY (HNR02_002929, A0A853B4S8)
  S-adenosyl-L-homocysteine + H2O = L-homocysteine + adenosine [RHEA:21708]

Pathway: L-homocysteine biosynthesis (amino-acid biosynthesis) in Amycolatopsis endophytica.
